Rhodococcus sp. SGAir0479

Carbohydrate-active enzymes of this genome, by CAZy family (locus or protein name [GenBank protein]).
Taxonomy ID: 2567884
Lineage: cellular organisms; Bacteria; Bacillati; Actinomycetota; Actinomycetes; Mycobacteriales; Nocardiaceae; Rhodococcus; unclassified Rhodococcus (in: high G+C Gram-positive bacteria)
Glycoside Hydrolases (GH) in 34 proteins; GlycosylTransferases (GT) in 53 proteins; Carbohydrate Esterases (CE) in 5 proteins; Carbohydrate-Binding Modules (CBM) in 4 proteins

GH1 (2): E7742_06160 [QCQ90870.1]; E7742_09295 [QCQ93857.1]
GH3 (1): E7742_16105 [QCQ92591.1]
GH13 (3): E7742_04730 [QCQ90601.1]; E7742_09605 (TreY) [QCQ91466.1]; E7742_10945 [QCQ91698.1]
GH15 (2): E7742_21855 (OtsB) [QCQ93597.1]; E7742_10610 [QCQ91642.1]
GH19 (1): E7742_07265 [QCQ93820.1]
GH25 (1): E7742_18405 [QCQ94039.1]
GH26 (1): E7742_21380 [QCQ93508.1]
GH43 (1): E7742_02590 [QCQ90211.1]
GH57 (1): E7742_11965 [QCQ93910.1]
GH63 (1): E7742_18410 [QCQ92998.1]
GH65 (2): E7742_07710 [QCQ91137.1]; E7742_06705 [QCQ90960.1]
GH76 (1): E7742_15535 [QCQ92491.1]
GH183 (3): E7742_17780 [QCQ92887.1]; E7742_16020 [QCQ92575.1]; E7742_11395 [QCQ93900.1]
GHnc (10): E7742_00800 [QCQ89887.1]; E7742_18380 (fragment) [QCQ92994.1]; E7742_14730 [QCQ92346.1]; E7742_02255 [QCQ90149.1]; E7742_08740 [QCQ91316.1]; E7742_12375 [QCQ91935.1]; E7742_03195 [QCQ90319.1]; E7742_22835 [QCQ94148.1]; E7742_01995 [QCQ90101.1]; E7742_02945 [QCQ90273.1]
GHnc+CBM50 (1): E7742_05795 [QCQ90800.1]
GT1 (1): E7742_05640 [QCQ90773.1]
GT2 (16): E7742_19750 [QCQ93233.1]; E7742_08940 [QCQ91351.1]; E7742_15900 [QCQ92556.1]; E7742_19755 [QCQ93234.1]; E7742_06015 [QCQ90842.1]; E7742_13950 (MftF) [QCQ92215.1]; E7742_08970 [QCQ91357.1]; E7742_20070 [QCQ93286.1]; E7742_12880 [QCQ92021.1]; E7742_18385 [QCQ92995.1]; E7742_18055 [QCQ92937.1]; E7742_08945 [QCQ91352.1]; E7742_06685 (fragment) [QCQ93806.1]; E7742_09860 [QCQ91513.1]; E7742_19770 [QCQ93237.1]; E7742_19475 [QCQ93184.1]
GT4 (10): E7742_06225 [QCQ90877.1]; E7742_15925 [QCQ93992.1]; E7742_16175 [QCQ92602.1]; E7742_08955 [QCQ91354.1]; E7742_09345 [QCQ91424.1]; E7742_03155 (GlgA) [QCQ90311.1]; E7742_15930 [QCQ92561.1]; E7742_09965 [QCQ91529.1]; E7742_11970 [QCQ91868.1]; E7742_14740 (MshA) [QCQ92348.1]
GT9 (2): E7742_08975 [QCQ91358.1]; E7742_08860 [QCQ91336.1]
GT20 (2): E7742_22435 [QCQ93704.1]; E7742_00765 [QCQ89880.1]
GT28 (1): E7742_09780 (MurG) [QCQ91498.1]
GT35 (1): E7742_04735 [QCQ90602.1]
GT39 (1): E7742_01955 [QCQ90094.1]
GT51 (4): E7742_18270 [QCQ94035.1]; E7742_18325 [QCQ92984.1]; E7742_18335 [QCQ92986.1]; E7742_21020 [QCQ94078.1]
GT53 (3): E7742_19545 [QCQ94059.1]; E7742_04510 [QCQ93780.1]; E7742_19540 [QCQ93196.1]
GT81 (1): E7742_03130 [QCQ90307.1]
GT85 (1): E7742_19615 [QCQ93207.1]
GT87 (4): E7742_09910 (fragment) [QCQ93871.1]; E7742_02985 [QCQ90279.1]; E7742_15265 (fragment) [QCQ93977.1]; E7742_22455 (fragment) [QCQ94102.1]
GT89 (1): E7742_19490 [QCQ93187.1]
GT119 (4): E7742_09785 (FtsW) [QCQ91499.1]; E7742_07080 (FtsW) [QCQ93815.1]; E7742_18930 [QCQ93089.1]; E7742_01535 [QCQ90017.1]
GTnc (1): E7742_08950 [QCQ91353.1]
CE1 (3): E7742_06250 [QCQ90882.1]; E7742_19500 [QCQ93189.1]; E7742_19495 [QCQ93188.1]
CE14 (2): E7742_03015 (MshB) [QCQ90285.1]; E7742_02365 (McA) [QCQ90168.1]
CBM48+GH13 (3): E7742_09620 (TreZ) [QCQ91469.1]; E7742_04725 (GlgB) [QCQ90600.1]; E7742_09600 (GlgX) [QCQ91465.1]